A KEGG organism pathway
Organism: Staphylococcus schweitzeri (Prokaryotes > Bacteria > Bacilli > Staphylococcus)
The steps and any description are KEGG's general ones. This genome's genes are matched to them by orthology.

Reaction sequence 1
(1) Acetyl-CoA <=> Acetyl phosphate. Acetyl-CoA + Orthophosphate <=> CoA + Acetyl phosphate (R00230, EC 2.3.1.8). Catalysed by phosphate acetyltransferase: pta (NCTC13712_00540).
(2) Acetyl phosphate <=> Acetate. ATP + Acetate <=> ADP + Acetyl phosphate (R00315, EC 2.7.2.1). Catalysed by acetate kinase: ackA (NCTC13712_01701).

Further reactions
* L-Glutamate => 2-Oxoglutarate. L-Glutamate + NAD+ + H2O <=> 2-Oxoglutarate + Ammonia + NADH + H+ (R00243, EC 1.4.1.2). Catalysed by glutamate dehydrogenase: gluD (NCTC13712_00903).
* Taurine => 5-L-Glutamyl-taurine. (5-L-Glutamyl)-peptide + Taurine <=> Peptide + 5-L-Glutamyl-taurine (R01687, EC 2.3.2.2). Catalysed by gamma-glutamyltranspeptidase / glutathione hydrolase: ggt (NCTC13712_00156).
* L-Alanine <=> Pyruvate. L-Alanine + NAD+ + H2O <=> Pyruvate + Ammonia + NADH + H+ (R00396, EC 1.4.1.1). Catalysed by alanine dehydrogenase: ald1 (NCTC13712_01429), ald2_1 (NCTC13712_01698).

The pathway described above: Taurine and hypotaurine metabolism - Staphylococcus schweitzeri
KEGG pathway ssh00430
Class: Metabolism > Metabolism of other amino acids

Modules complete in this genome
* Phosphate acetyltransferase-acetate kinase pathway, acetyl-CoA => acetate (M00579)
